Solute transport > carrier-mediated transport > IT superfamily > phosphate transporter (PHO)
Solanum lycopersicum, MapMan bin assignment (MapMan store resource 539)

Identifier: 24.2.7.4
Parent bin: Solute transport > carrier-mediated transport > IT superfamily

Genes assigned to this bin (7):
PHO1-1, PHO1-3, PHO1-5, PHO1-6, Solyc02g088240, Solyc05g013180, Solyc08g068240
